Regulon: glysoja_011431 targets
Species: Glycine soja
Database: PlantRegMap
Method: promoter motif matches that lie in conserved elements or pass the FunTFBS conservation filter

Targets with a functional binding site (FunTFBS) (70):
glysoja_024107, glysoja_044217, glysoja_015047, glysoja_004616, glysoja_046154, glysoja_040283, glysoja_005879, glysoja_023280, glysoja_010007, glysoja_025233, glysoja_016515, glysoja_043208, glysoja_003330, glysoja_017718, glysoja_040133, glysoja_006342, glysoja_032331, glysoja_014648, glysoja_035452, glysoja_009914, glysoja_000332, glysoja_011652, glysoja_031800, glysoja_015410, glysoja_026458,
glysoja_021315, glysoja_032293, glysoja_009307, glysoja_021032, glysoja_019423, glysoja_042528, glysoja_007643, glysoja_037686, glysoja_041379, glysoja_015890, glysoja_010470, glysoja_043801, glysoja_040157, glysoja_005075, glysoja_026086, glysoja_030112, glysoja_005523, glysoja_011605, glysoja_031819, glysoja_026840, glysoja_036439, glysoja_029444, glysoja_011867, glysoja_035547, glysoja_011803,
glysoja_024670, glysoja_036885, glysoja_039806, glysoja_043045, glysoja_036572, glysoja_029070, glysoja_038172, glysoja_011481, glysoja_037638, glysoja_024548, glysoja_006277, glysoja_003652, glysoja_015335, glysoja_044718, glysoja_011899, glysoja_041059, glysoja_013419, glysoja_045010, glysoja_042016, glysoja_006807

Targets with a motif in a conserved element (378):
glysoja_000084, glysoja_000175, glysoja_000234, glysoja_000245, glysoja_000542, glysoja_000586, glysoja_000747, glysoja_001023, glysoja_001028, glysoja_001179, glysoja_001201, glysoja_001310, glysoja_001348, glysoja_001450, glysoja_001461, glysoja_001715, glysoja_001796, glysoja_001834, glysoja_001865, glysoja_002041, glysoja_002085, glysoja_002293, glysoja_002456, glysoja_002568, glysoja_002597,
glysoja_002644, glysoja_002725, glysoja_002827, glysoja_002861, glysoja_002877, glysoja_002916, glysoja_003059, glysoja_003160, glysoja_003256, glysoja_003374, glysoja_003522, glysoja_003635, glysoja_003645, glysoja_003774, glysoja_003842, glysoja_003947, glysoja_004170, glysoja_004227, glysoja_004263, glysoja_004302, glysoja_004745, glysoja_004768, glysoja_004952, glysoja_004971, glysoja_005160,
glysoja_005277, glysoja_005516, glysoja_005691, glysoja_005740, glysoja_005748, glysoja_005750, glysoja_005761, glysoja_005802, glysoja_005858, glysoja_005941, glysoja_006330, glysoja_006536, glysoja_006636, glysoja_006801, glysoja_007002, glysoja_007209, glysoja_007210, glysoja_007299, glysoja_007362, glysoja_007706, glysoja_007707, glysoja_007951, glysoja_008102, glysoja_008166, glysoja_008171,
glysoja_008175, glysoja_008428, glysoja_008468, glysoja_008683, glysoja_009214, glysoja_009235, glysoja_009239, glysoja_009245, glysoja_009383, glysoja_009468, glysoja_009626, glysoja_010028, glysoja_010160, glysoja_010350, glysoja_010351, glysoja_010478, glysoja_010729, glysoja_010988, glysoja_011202, glysoja_011255, glysoja_011413, glysoja_011705, glysoja_011792, glysoja_011861, glysoja_011862,
glysoja_012001, glysoja_012074, glysoja_012149, glysoja_012261, glysoja_012544, glysoja_012545, glysoja_012776, glysoja_012845, glysoja_012916, glysoja_013050, glysoja_013055, glysoja_013141, glysoja_013153, glysoja_013302, glysoja_013317, glysoja_013425, glysoja_013592, glysoja_013632, glysoja_013674, glysoja_013690, glysoja_013841, glysoja_013899, glysoja_014036, glysoja_014152, glysoja_014185,
glysoja_014699, glysoja_015246, glysoja_015283, glysoja_015361, glysoja_016007, glysoja_016112, glysoja_016148, glysoja_016153, glysoja_016298, glysoja_016341, glysoja_016740, glysoja_016789, glysoja_016921, glysoja_017062, glysoja_017066, glysoja_017070, glysoja_017079, glysoja_017275, glysoja_017515, glysoja_017572, glysoja_017621, glysoja_017637, glysoja_017779, glysoja_018096, glysoja_018283,
glysoja_018294, glysoja_018298, glysoja_018306, glysoja_018349, glysoja_019096, glysoja_019103, glysoja_019152, glysoja_019273, glysoja_019386, glysoja_020046, glysoja_020070, glysoja_020125, glysoja_020239, glysoja_020303, glysoja_020442, glysoja_020459, glysoja_020471, glysoja_020638, glysoja_020934, glysoja_021022, glysoja_021303, glysoja_021367, glysoja_021422, glysoja_021470, glysoja_021831,
glysoja_021848, glysoja_021886, glysoja_022200, glysoja_022226, glysoja_022287, glysoja_022296, glysoja_022360, glysoja_022465, glysoja_022492, glysoja_022531, glysoja_022614, glysoja_022724, glysoja_022850, glysoja_022942, glysoja_023125, glysoja_023188, glysoja_023576, glysoja_023617, glysoja_023682, glysoja_023784, glysoja_023813, glysoja_023896, glysoja_023984, glysoja_024202, glysoja_024217,
glysoja_024518, glysoja_024535, glysoja_024536, glysoja_024767, glysoja_025231, glysoja_025354, glysoja_025739, glysoja_025947, glysoja_026165, glysoja_026240, glysoja_026258, glysoja_026260, glysoja_026681, glysoja_026791, glysoja_026863, glysoja_026865, glysoja_026991, glysoja_027166, glysoja_027323, glysoja_027359, glysoja_027548, glysoja_027566, glysoja_027577, glysoja_027630, glysoja_027740,
glysoja_027751, glysoja_027983, glysoja_028113, glysoja_028225, glysoja_028345, glysoja_028470, glysoja_028601, glysoja_028686, glysoja_028762, glysoja_028890, glysoja_028991, glysoja_028998, glysoja_029275, glysoja_029323, glysoja_029324, glysoja_029347, glysoja_029447, glysoja_029639, glysoja_029654, glysoja_029677, glysoja_029899, glysoja_029940, glysoja_030157, glysoja_030257, glysoja_030321,
glysoja_030420, glysoja_030600, glysoja_031007, glysoja_031028, glysoja_031431, glysoja_031446, glysoja_031532, glysoja_031574, glysoja_031609, glysoja_031653, glysoja_031760, glysoja_032365, glysoja_032458, glysoja_032769, glysoja_032848, glysoja_033183, glysoja_033470, glysoja_033472, glysoja_033748, glysoja_033782, glysoja_033832, glysoja_033850, glysoja_034190, glysoja_034293, glysoja_034295,
glysoja_034371, glysoja_034405, glysoja_034449, glysoja_034651, glysoja_034656, glysoja_034714, glysoja_034956, glysoja_035196, glysoja_035328, glysoja_035475, glysoja_035535, glysoja_035739, glysoja_035807, glysoja_035868, glysoja_035909, glysoja_036063, glysoja_036132, glysoja_036134, glysoja_036509, glysoja_036617, glysoja_036636, glysoja_036694, glysoja_036702, glysoja_036875, glysoja_037103,
glysoja_037131, glysoja_037210, glysoja_037285, glysoja_037558, glysoja_037590, glysoja_037881, glysoja_038059, glysoja_038111, glysoja_038142, glysoja_038163, glysoja_038326, glysoja_038510, glysoja_038526, glysoja_038605, glysoja_038892, glysoja_038961, glysoja_039094, glysoja_039123, glysoja_039152, glysoja_039367, glysoja_039391, glysoja_039456, glysoja_039794, glysoja_040039, glysoja_040083,
glysoja_040238, glysoja_040298, glysoja_040430, glysoja_040656, glysoja_040796, glysoja_040925, glysoja_040979, glysoja_041017, glysoja_041109, glysoja_041326, glysoja_041411, glysoja_041471, glysoja_041517, glysoja_041650, glysoja_041781, glysoja_041936, glysoja_042567, glysoja_042901, glysoja_042914, glysoja_043101, glysoja_043518, glysoja_043756, glysoja_044223, glysoja_044474, glysoja_044701,
glysoja_044864, glysoja_044921, glysoja_045029, glysoja_045054, glysoja_045194, glysoja_045263, glysoja_045651, glysoja_045672, glysoja_046158, glysoja_046175, glysoja_046296, glysoja_046495, glysoja_046581, glysoja_046728, glysoja_046729, glysoja_046767, glysoja_047072, glysoja_047120, glysoja_047920, glysoja_048003, glysoja_048200, glysoja_048251, glysoja_048376, glysoja_048727, glysoja_049088,
glysoja_049288, glysoja_049448, glysoja_050175
